YL32 (AGStecher/OMM12-Resource): L-selenocysteine biosynthesis I (bacteria)
Organism: Enterocloster clostridioformis
3 reactions and 3 genes.

1. ATP:selenide, water phosphotransferase, EC 2.7.9.3
   H2O + ATP + Selenide <-> Phosphate + 2 H+ + AMP + Selenophosphate  (cytosol)
   Genes: QQQ99461_1

2. selenophosphate:L-seryl-tRNASec selenium transferase, EC 2.9.1.1
   H+ + Selenophosphate + L-Seryl-tRNA(Sec) <-> Phosphate + L-Selenocysteinyl-tRNA(Sec)  (cytosol)
   Genes: QQQ98151_1

3. L-Serine:tRNA(Ser) ligase (AMP-forming), EC 6.1.1.11
   ATP + L-Serine + tRNA(Ser) <-> PPi + 2 H+ + AMP + L-Seryl-tRNA(Ser)  (cytosol)
   Genes: QQR00378_1

Genes: QQQ99461_1, QQR00378_1, QQQ98151_1